(R)-pantothenate biosynthesis in Allostigmatella erecta

Class: Cofactor biosynthesis. Proteins placed by automatic annotation (unreviewed entries).

Sub-pathway: (R)-pantoate from 3-methyl-2-oxobutanoate
Step 1 of 2: 3-methyl-2-oxobutanoate hydroxymethyltransferase (EC 2.1.2.11). Genes: panB (SAMN05443639_102245, A0A1I0CV58)
  (6R)-5,10-methylene-5,6,7,8-tetrahydrofolate + 3-methyl-2-oxobutanoate + H2O = 2-dehydropantoate + (6S)-5,6,7,8-tetrahydrofolate [RHEA:11824]

Sub-pathway: beta-alanine from L-aspartate
Step 1 of 1: aspartate 1-decarboxylase (EC 4.1.1.11). Genes: panD (SAMN05443639_12415, A0A1I0LDP7)
  L-aspartate + H(+) = beta-alanine + CO2 [RHEA:19497]

Sub-pathway: (R)-pantothenate from (R)-pantoate and beta-alanine
Step 1 of 1: pantoate--beta-alanine ligase (AMP-forming) (EC 6.3.2.1). Genes: panC (SAMN05443639_102244, A0A1I0CTM0)
  (R)-pantoate + beta-alanine + ATP = (R)-pantothenate + AMP + diphosphate + H(+) [RHEA:10912]
